Mureine biosynthesis in Roseiflexus RS-1

Genome GCF_000016665.1 (Chloroflexota); 11 of 11 orthologous groups present.

- MurA, UDP-N-acetylglucosamine enolpyruvyl transferase (COG0766; EC 2.5.1.7): ROSERS_RS01090 (WP_011955007.1, 430 aa)
- MurB, UDP-N-acetylmuramate dehydrogenase (COG0812; 1.3.1.98): ROSERS_RS19550 (WP_011958486.1, 295 aa)
- MurC, UDP-N-acetylmuramate-alanine ligase (COG0773; EC 6.3.2.8): ROSERS_RS19540 (WP_011958484.1, 468 aa)
- MurD, UDP-N-acetylmuramoylalanine-D-glutamate ligase (COG0771; EC 6.3.2.9): ROSERS_RS19515 (WP_011958479.1, 466 aa)
- MurE, UDP-N-acetylmuramyl tripeptide synthase (COG0769; EC 6.3.2.13): ROSERS_RS02560 (WP_011955281.1, 491 aa), ROSERS_RS04120 (WP_011955562.1, 509 aa)
- MurF, UDP-N-acetylmuramyl pentapeptide synthase (COG0770; EC 6.3.2.10): ROSERS_RS19505 (WP_041335844.1, 485 aa), ROSERS_RS25135 (WP_011957689.1, 844 aa)
- Rfe, UDP-N-acetylmuramyl pentapeptide phosphotransferase/UDP-N-acetylglucosamine-1-phosphate transferase (COG0472; EC 2.7.8.13): ROSERS_RS02980 (WP_011955358.1, 375 aa), ROSERS_RS19510 (WP_232282859.1, 351 aa), ROSERS_RS23245 (WP_011959192.1, 336 aa)
- MurG, UDP-N-acetylglucosamine:LPS N-acetylglucosamine transferase (COG0707; EC 2.4.1.227): ROSERS_RS10450 (WP_011956752.1, 432 aa), ROSERS_RS13045 (WP_011957248.1, 482 aa), ROSERS_RS19530 (WP_232282860.1, 411 aa), ROSERS_RS21310 (WP_011958813.1, 396 aa)
- MurI, Glutamate racemase (COG0796; EC 5.1.1.3): ROSERS_RS07865 (WP_011956264.1, 272 aa)
- DdlA, D-alanine-D-alanine ligase (COG1181; EC 6.3.2.4): ROSERS_RS19555 (WP_011958487.1, 370 aa)
- Alr, Alanine racemase (COG0787; EC 5.1.1.1): ROSERS_RS25135 (WP_011957689.1, 844 aa)
